# Protein biosynthesis > translation initiation > Pre-Initiation Complex (PIC) module > eIF2 Met-tRNA binding factor activity > eIF2 Met-tRNA binding factor complex > component eIF2-beta

Organism: Spirodela polyrhiza
Source: MapMan bin assignment (MapMan store resource 545)

Genes assigned to this bin (1):
- spipo1g0104300

Identifier: 17.3.1.2.1.2
Parent bin: Protein biosynthesis > translation initiation > Pre-Initiation Complex (PIC) module > eIF2 Met-tRNA binding factor activity > eIF2 Met-tRNA binding factor complex
